Organism: Aegilops tauschii
Source: MapMan bin assignment (PLAZA 5.0)

Genes assigned to this bin (1):
- AET3Gv20404000

MapMan bin: RNA biosynthesis > RNA polymerase I-dependent transcription > TFIf basal transcription factor heterodimer > small subunit
Identifier: 15.2.5.1
Parent bin: RNA biosynthesis > RNA polymerase I-dependent transcription > TFIf basal transcription factor heterodimer
